Organism: Cenchrus purpureus
Source: MapMan bin assignment (PLAZA 5.0)

Histone (39):
GWHGAORA001480, GWHGAORA003239, GWHGAORA004637, GWHGAORA004737, GWHGAORA006739, GWHGAORA006740, GWHGAORA007425, GWHGAORA007428, GWHGAORA007429, GWHGAORA013574, GWHGAORA019456, GWHGAORA019591, GWHGAORA026320, GWHGAORA027130, GWHGAORA035264, GWHGAORA038193, GWHGAORA039620, GWHGAORA039621, GWHGAORA039658, GWHGAORA039659, GWHGAORA041645, GWHGAORA043469, GWHGAORA048369, GWHGAORA048370, GWHGAORA048371,
GWHGAORA049047, GWHGAORA049048, GWHGAORA050024, GWHGAORA050972, GWHGAORA051136, GWHGAORA051163, GWHGAORA051459, GWHGAORA054580, GWHGAORA055516, GWHGAORA055548, GWHGAORA065004, GWHGAORA065008, GWHGAORA065009, GWHGAORA065010

Histone (23):
GWHGAORA001939, GWHGAORA003233, GWHGAORA008741, GWHGAORA011854, GWHGAORA020663, GWHGAORA020722, GWHGAORA025515, GWHGAORA025626, GWHGAORA027129, GWHGAORA030263, GWHGAORA030270, GWHGAORA030279, GWHGAORA031008, GWHGAORA031017, GWHGAORA032577, GWHGAORA036771, GWHGAORA038186, GWHGAORA043779, GWHGAORA045392, GWHGAORA051889, GWHGAORA055515, GWHGAORA060405, GWHGAORA060428

Histone (26):
GWHGAORA059362, GWHGAORA023932, GWHGAORA018009, GWHGAORA023037, GWHGAORA013236, GWHGAORA013256, GWHGAORA053528, GWHGAORA061641, GWHGAORA061725, GWHGAORA030808, GWHGAORA029160, GWHGAORA003124, GWHGAORA023038, GWHGAORA061640, GWHGAORA053799, GWHGAORA017522, GWHGAORA023034, GWHGAORA022919, GWHGAORA017252, GWHGAORA059522, GWHGAORA053530, GWHGAORA056174, GWHGAORA017250, GWHGAORA038069, GWHGAORA057291,
GWHGAORA017514

Histone (25):
GWHGAORA007301 GWHGAORA052981 GWHGAORA002391 GWHGAORA060265 GWHGAORA021701 GWHGAORA054191 GWHGAORA045366 GWHGAORA024842 GWHGAORA060266 GWHGAORA062802 GWHGAORA048497 GWHGAORA038225 GWHGAORA031037 GWHGAORA048532 GWHGAORA054198 GWHGAORA021717 GWHGAORA055874 GWHGAORA021190 GWHGAORA003267 GWHGAORA028186 GWHGAORA021154 GWHGAORA047707 GWHGAORA008051 GWHGAORA047706 GWHGAORA008052

MapMan bin: Chromatin organisation > chromatin structure > DNA wrapping
Identifier: 12.1.1
Parent bin: Chromatin organisation > chromatin structure
Child terms with annotated genes: Chromatin organisation > chromatin structure > DNA wrapping > histone (H2A) (39); Chromatin organisation > chromatin structure > DNA wrapping > histone (H2B) (23); Chromatin organisation > chromatin structure > DNA wrapping > histone (H3) (26); Chromatin organisation > chromatin structure > DNA wrapping > histone (H4) (25)
